CRISPR-Cas system in Thermus thermophilus HB8

Genome GCF_000091545.1 (Deinococcota); 20 of 46 orthologous groups present.

- Cas3, CRISPR-Cas type I system-associated endonuclease/helicase Cas3 (COG1203): TTH_RS10945 (WP_011229117.1, 920 aa), TTH_RS11150 (WP_011229077.1, 817 aa)
- Csm5, CRISPR-Cas system type III CSM-effector complex subunit Csm5, RAMP superfamily Cas7 group (COG1332): TTH_RS10775 (WP_011174458.1, 384 aa)
- Cmr4, CRISPR-Cas system type III CMR-effector complex subunit Cmr4, RAMP superfamily Cas7 group (COG1336): TTH_RS10830 (WP_011229141.1, 286 aa)
- Csm3, CRISPR-Cas system type III CSM-effector complex subunit Csm3, RAMP superfamily Cas7 group (COG1337): TTH_RS10765 (WP_011229151.1, 241 aa)
- Cas2, CRISPR/Cas system-associated endoribonuclease Cas2 (COG1343): TTH_RS10750 (WP_011174463.1, 90 aa), TTH_RS11115 (WP_011174371.1, 94 aa)
- Cas10, CRISPR/Cas system-associated protein Cas10, large subunit of type III CRISPR-Cas systems, contains HD superfamily nuclease domain (COG1353): TTH_RS10755 (WP_011229152.1, 805 aa), TTH_RS10815 (WP_011229144.1, 584 aa)
- Cmr1, CRISPR-Cas system type III CMR-effector complex subunit Cmr1, RAMP superfamily Cas7 group (COG1367): TTH_RS11740 (WP_011229142.1, 395 aa)
- Csm2, CRISPR-Cas system type III CSM-effector complex small subunit Csm2 (COG1421): TTH_RS10760 (WP_011174461.1, 134 aa)
- Cas4, CRISPR/Cas system-associated exonuclease Cas4, RecB family (COG1468): TTH_RS11125 (WP_024118772.1, 188 aa)
- Cas1, CRISPR-Cas system-associated integrase Cas1 (COG1518): TTH_RS10735 (WP_011229154.1, 315 aa), TTH_RS10975 (WP_011229111.1, 325 aa), TTH_RS11120 (WP_164926120.1, 325 aa)
- Csm4, CRISPR-Cas system type III CSM-effector complex subunit Csm4, RAMP superfamily Cas5 group (COG1567): TTH_RS10770 (WP_011229150.1, 291 aa)
- Cmr6, CRISPR/Cas system CMR subunit Cmr6, Cas7 group, RAMP superfamily (COG1604): TTH_RS10840 (WP_011229139.1, 348 aa)
- Cas5, CRISPR/Cas system-associated protein Cas5, RAMP superfamily (COG1688): TTH_RS10965 (WP_011229113.1, 248 aa)
- Cmr3, CRISPR-Cas system type III CMR-effector complex subunit Cmr3, RAMP superfamily Cas5 group (COG1769): TTH_RS10820 (WP_011229143.1, 361 aa)
- Cmr5, CRISPR-Cas system type III CMR-effector complex small subunit Cmr5 (COG3337): TTH_RS10835 (WP_011229140.1, 114 aa)
- Csa3, CRISPR-associated protein Csa3, CARF domain (COG3415): TTH_RS00790 (WP_231834463.1, 128 aa), TTH_RS04555 (WP_164926047.1, 344 aa), TTH_RS10030 (WP_164926103.1, 344 aa)
- Cas6a, CRISPR/Cas system endoribonuclease Cas6, RAMP superfamily (COG5551): TTH_RS00405 (WP_011227695.1, 239 aa), TTH_RS11155 (WP_011229076.1, 264 aa)
- Cas6e, CRISPR-Cas system endoribonuclease Cas6e, RAMP superfamily (COG5934): TTH_RS10960 (WP_011229114.1, 371 aa)
- Cas8e, CRISPR-Cas system type I-E effector complex large subunit Cas8e (COG5942): TTH_RS10950 (WP_011229116.1, 502 aa)
- Cse2gr11, CRISPR-Cas system type I-E effector complex small subunit Cse2 (COG5949): TTH_RS10955 (WP_011229115.1, 169 aa)
Not found in this genome: Csx1 (COG1517), Cas6 (COG1583), Cas7 (COG1857), Cas3 (COG2254), Cas9 (COG3513), Cas7 (COG3649), Csm6 (COG4006), Cas4 (COG4343), Cas10d (COG5930), Cas12a (COG5931), Cas3f (COG5932), Cas5f (COG5933), Cas6f (COG5935), Cas7f (COG5936), Cas8a4 (COG5937), Cas8b1 (COG5938), Cas8b2 (COG5939), Cas8b3 (COG5940), Cas8c (COG5941), Cas8f (COG5943), Cas8g1 (COG5944), Csb1gr7 (COG5945), Csb5gr5 (COG5946), Csc1gr5 (COG5947), Csc2gr7 (COG5948), Csx10gr5 (COG5950)
